LOC_Os01g60960 targets (part 1 of 7)
Oryza sativa Japonica Group, PlantRegMap

Genes with the motif in their promoter (10120):
CCZ1, CFL1, ChrSy.fgenesh.gene.13, ChrSy.fgenesh.gene.23, ChrSy.fgenesh.gene.26, ChrSy.fgenesh.gene.28, ChrSy.fgenesh.gene.38, ChrSy.fgenesh.gene.47, ChrSy.fgenesh.gene.55, ChrSy.fgenesh.gene.6, ChrSy.fgenesh.gene.66, ChrSy.fgenesh.gene.69, ChrSy.fgenesh.gene.70, ChrSy.fgenesh.gene.71, ChrSy.fgenesh.gene.74, ChrSy.fgenesh.gene.89, ChrUn.fgenesh.gene.19, ChrUn.fgenesh.gene.25, ChrUn.fgenesh.gene.52, ChrUn.fgenesh.gene.54, ChrUn.fgenesh.gene.63, ChrUn.fgenesh.gene.65, ChrUn.fgenesh.gene.66, ChrUn.fgenesh.gene.68, ChrUn.fgenesh.gene.7,
ChrUn.fgenesh.gene.71, ChrUn.fgenesh.gene.73, ChrUn.fgenesh.gene.78, ChrUn.fgenesh.gene.79, ChrUn.fgenesh.gene.81, ChrUn.fgenesh.gene.83, ChrUn.fgenesh.gene.86, ChrUn.fgenesh.gene.92, CRO1, FEN1A, IRX14, LOC_Os01g01110, LOC_Os01g01130, LOC_Os01g01170, LOC_Os01g01302, LOC_Os01g01410, LOC_Os01g01420, LOC_Os01g01510, LOC_Os01g01580, LOC_Os01g01730, LOC_Os01g01810, LOC_Os01g01910, LOC_Os01g01930, LOC_Os01g02010, LOC_Os01g02070,
LOC_Os01g02139, LOC_Os01g02180, LOC_Os01g02200, LOC_Os01g02210, LOC_Os01g02320, LOC_Os01g02334, LOC_Os01g02860, LOC_Os01g02970, LOC_Os01g02990, LOC_Os01g03030, LOC_Os01g03070, LOC_Os01g03220, LOC_Os01g03350, LOC_Os01g03380, LOC_Os01g03650, LOC_Os01g03660, LOC_Os01g03690, LOC_Os01g03730, LOC_Os01g03770, LOC_Os01g03900, LOC_Os01g03989, LOC_Os01g04110, LOC_Os01g04250, LOC_Os01g04580, LOC_Os01g04680,
LOC_Os01g04730, LOC_Os01g04790, LOC_Os01g04860, LOC_Os01g04900, LOC_Os01g04910, LOC_Os01g05060, LOC_Os01g05120, LOC_Os01g05140, LOC_Os01g05200, LOC_Os01g05289, LOC_Os01g05340, LOC_Os01g05350, LOC_Os01g05450, LOC_Os01g05460, LOC_Os01g05470, LOC_Os01g05510, LOC_Os01g05530, LOC_Os01g05540, LOC_Os01g05550, LOC_Os01g05570, LOC_Os01g05580, LOC_Os01g05680, LOC_Os01g05770, LOC_Os01g05860, LOC_Os01g05890,
LOC_Os01g06000, LOC_Os01g06010, LOC_Os01g06040, LOC_Os01g06080, LOC_Os01g06130, LOC_Os01g06140, LOC_Os01g06200, LOC_Os01g06210, LOC_Os01g06290, LOC_Os01g06454, LOC_Os01g06510, LOC_Os01g06540, LOC_Os01g06550, LOC_Os01g06600, LOC_Os01g06610, LOC_Os01g06710, LOC_Os01g06750, LOC_Os01g07050, LOC_Os01g07060, LOC_Os01g07080, LOC_Os01g07110, LOC_Os01g07160, LOC_Os01g07170, LOC_Os01g07190, LOC_Os01g07320,
LOC_Os01g07330, LOC_Os01g07340, LOC_Os01g07350, LOC_Os01g07430, LOC_Os01g07490, LOC_Os01g07500, LOC_Os01g07590, LOC_Os01g07610, LOC_Os01g07640, LOC_Os01g07680, LOC_Os01g07910, LOC_Os01g07950, LOC_Os01g08020, LOC_Os01g08100, LOC_Os01g08120, LOC_Os01g08150, LOC_Os01g08160, LOC_Os01g08180, LOC_Os01g08310, LOC_Os01g08320, LOC_Os01g08360, LOC_Os01g08500, LOC_Os01g08510, LOC_Os01g08570, LOC_Os01g08580,
LOC_Os01g08590, LOC_Os01g08600, LOC_Os01g08610, LOC_Os01g08640, LOC_Os01g08670, LOC_Os01g08680, LOC_Os01g08690, LOC_Os01g08790, LOC_Os01g08820, LOC_Os01g08830, LOC_Os01g08850, LOC_Os01g08880, LOC_Os01g08960, LOC_Os01g08990, LOC_Os01g09020, LOC_Os01g09060, LOC_Os01g09140, LOC_Os01g09212, LOC_Os01g09246, LOC_Os01g09260, LOC_Os01g09280, LOC_Os01g09310, LOC_Os01g09340, LOC_Os01g09400, LOC_Os01g09460,
LOC_Os01g09500, LOC_Os01g09510, LOC_Os01g09540, LOC_Os01g09560, LOC_Os01g09610, LOC_Os01g09660, LOC_Os01g09665, LOC_Os01g09680, LOC_Os01g09720, LOC_Os01g09750, LOC_Os01g09770, LOC_Os01g09830, LOC_Os01g10000, LOC_Os01g10010, LOC_Os01g10040, LOC_Os01g10100, LOC_Os01g10230, LOC_Os01g10240, LOC_Os01g10260, LOC_Os01g10270, LOC_Os01g10280, LOC_Os01g10290, LOC_Os01g10300, LOC_Os01g10320, LOC_Os01g10340,
LOC_Os01g10350, LOC_Os01g10420, LOC_Os01g10460, LOC_Os01g10470, LOC_Os01g10480, LOC_Os01g10600, LOC_Os01g10610, LOC_Os01g10630, LOC_Os01g10650, LOC_Os01g10680, LOC_Os01g10720, LOC_Os01g10740, LOC_Os01g10750, LOC_Os01g10760, LOC_Os01g10780, LOC_Os01g10790, LOC_Os01g10820, LOC_Os01g10860, LOC_Os01g10940, LOC_Os01g11080, LOC_Os01g11260, LOC_Os01g11350, LOC_Os01g11470, LOC_Os01g11500, LOC_Os01g11660,
LOC_Os01g11670, LOC_Os01g11740, LOC_Os01g11780, LOC_Os01g11850, LOC_Os01g11970, LOC_Os01g12020, LOC_Os01g12030, LOC_Os01g12060, LOC_Os01g12090, LOC_Os01g12140, LOC_Os01g12180, LOC_Os01g12220, LOC_Os01g12270, LOC_Os01g12304, LOC_Os01g12340, LOC_Os01g12381, LOC_Os01g12390, LOC_Os01g12440, LOC_Os01g12460, LOC_Os01g12464, LOC_Os01g12470, LOC_Os01g12500, LOC_Os01g12520, LOC_Os01g12560, LOC_Os01g12610,
LOC_Os01g12650, LOC_Os01g12670, LOC_Os01g12780, LOC_Os01g12800, LOC_Os01g12870, LOC_Os01g12880, LOC_Os01g12890, LOC_Os01g12920, LOC_Os01g12940, LOC_Os01g12950, LOC_Os01g13050, LOC_Os01g13080, LOC_Os01g13100, LOC_Os01g13150, LOC_Os01g13170, LOC_Os01g13310, LOC_Os01g13320, LOC_Os01g13350, LOC_Os01g13590, LOC_Os01g13640, LOC_Os01g13670, LOC_Os01g13710, LOC_Os01g13720, LOC_Os01g13730, LOC_Os01g13800,
LOC_Os01g13810, LOC_Os01g13820, LOC_Os01g13850, LOC_Os01g13920, LOC_Os01g14070, LOC_Os01g14110, LOC_Os01g14130, LOC_Os01g14180, LOC_Os01g14190, LOC_Os01g14270, LOC_Os01g14280, LOC_Os01g14330, LOC_Os01g14340, LOC_Os01g14380, LOC_Os01g14410, LOC_Os01g14430, LOC_Os01g14440, LOC_Os01g14540, LOC_Os01g14730, LOC_Os01g14750, LOC_Os01g14800, LOC_Os01g14830, LOC_Os01g14870, LOC_Os01g14890, LOC_Os01g14920,
LOC_Os01g14926, LOC_Os01g14960, LOC_Os01g14970, LOC_Os01g15250, LOC_Os01g15260, LOC_Os01g15290, LOC_Os01g15300, LOC_Os01g15320, LOC_Os01g15420, LOC_Os01g15510, LOC_Os01g15530, LOC_Os01g15660, LOC_Os01g15780, LOC_Os01g15790, LOC_Os01g15800, LOC_Os01g15850, LOC_Os01g15934, LOC_Os01g15950, LOC_Os01g16020, LOC_Os01g16110, LOC_Os01g16210, LOC_Os01g16230, LOC_Os01g16310, LOC_Os01g16320, LOC_Os01g16340,
LOC_Os01g16440, LOC_Os01g16550, LOC_Os01g16560, LOC_Os01g16590, LOC_Os01g16640, LOC_Os01g16650, LOC_Os01g16714, LOC_Os01g16750, LOC_Os01g16770, LOC_Os01g16910, LOC_Os01g16920, LOC_Os01g16930, LOC_Os01g17000, LOC_Os01g17010, LOC_Os01g17040, LOC_Os01g17065, LOC_Os01g17150, LOC_Os01g17160, LOC_Os01g17180, LOC_Os01g17279, LOC_Os01g17330, LOC_Os01g17430, LOC_Os01g17980, LOC_Os01g17990, LOC_Os01g18000,
LOC_Os01g18010, LOC_Os01g18030, LOC_Os01g18060, LOC_Os01g18130, LOC_Os01g18150, LOC_Os01g18160, LOC_Os01g18200, LOC_Os01g18280, LOC_Os01g18310, LOC_Os01g18340, LOC_Os01g18350, LOC_Os01g18390, LOC_Os01g18500, LOC_Os01g18560, LOC_Os01g18584, LOC_Os01g18660, LOC_Os01g18720, LOC_Os01g18730, LOC_Os01g18744, LOC_Os01g18760, LOC_Os01g18880, LOC_Os01g18890, LOC_Os01g18980, LOC_Os01g19010, LOC_Os01g19050,
LOC_Os01g19080, LOC_Os01g19150, LOC_Os01g19160, LOC_Os01g19210, LOC_Os01g19320, LOC_Os01g19340, LOC_Os01g19390, LOC_Os01g19470, LOC_Os01g19529, LOC_Os01g19548, LOC_Os01g19640, LOC_Os01g19660, LOC_Os01g19780, LOC_Os01g19840, LOC_Os01g19860, LOC_Os01g19880, LOC_Os01g20120, LOC_Os01g20190, LOC_Os01g20720, LOC_Os01g20800, LOC_Os01g20850, LOC_Os01g20860, LOC_Os01g20920, LOC_Os01g20970, LOC_Os01g21110,
LOC_Os01g21130, LOC_Os01g21180, LOC_Os01g21260, LOC_Os01g21270, LOC_Os01g21380, LOC_Os01g21390, LOC_Os01g21400, LOC_Os01g21550, LOC_Os01g21580, LOC_Os01g21585, LOC_Os01g21700, LOC_Os01g21750, LOC_Os01g21780, LOC_Os01g21800, LOC_Os01g21810, LOC_Os01g21920, LOC_Os01g21940, LOC_Os01g21960, LOC_Os01g21990, LOC_Os01g22039, LOC_Os01g22090, LOC_Os01g22100, LOC_Os01g22150, LOC_Os01g22309, LOC_Os01g22370,
LOC_Os01g22390, LOC_Os01g22430, LOC_Os01g22500, LOC_Os01g22570, LOC_Os01g22590, LOC_Os01g22600, LOC_Os01g22630, LOC_Os01g22720, LOC_Os01g22770, LOC_Os01g22780, LOC_Os01g22820, LOC_Os01g23010, LOC_Os01g23070, LOC_Os01g23100, LOC_Os01g23130, LOC_Os01g23144, LOC_Os01g23180, LOC_Os01g23280, LOC_Os01g23290, LOC_Os01g23330, LOC_Os01g23380, LOC_Os01g23390, LOC_Os01g23520, LOC_Os01g23610, LOC_Os01g23640,
LOC_Os01g23650, LOC_Os01g23820, LOC_Os01g23930, LOC_Os01g23940, LOC_Os01g24190, LOC_Os01g24240, LOC_Os01g24260, LOC_Os01g24420, LOC_Os01g24530, LOC_Os01g24570, LOC_Os01g24650, LOC_Os01g24720, LOC_Os01g24860, LOC_Os01g24950, LOC_Os01g24990, LOC_Os01g25080, LOC_Os01g25130, LOC_Os01g25210, LOC_Os01g25230, LOC_Os01g25240, LOC_Os01g25250, LOC_Os01g25260, LOC_Os01g25360, LOC_Os01g25610, LOC_Os01g25700,
LOC_Os01g25940, LOC_Os01g26039, LOC_Os01g26060, LOC_Os01g26080, LOC_Os01g26130, LOC_Os01g26400, LOC_Os01g27050, LOC_Os01g27080, LOC_Os01g27160, LOC_Os01g27320, LOC_Os01g27490, LOC_Os01g27510, LOC_Os01g27820, LOC_Os01g27970, LOC_Os01g28000, LOC_Os01g28160, LOC_Os01g28184, LOC_Os01g28200, LOC_Os01g28220, LOC_Os01g28290, LOC_Os01g28350, LOC_Os01g28370, LOC_Os01g28650, LOC_Os01g28710, LOC_Os01g28720,
LOC_Os01g28790, LOC_Os01g28930, LOC_Os01g28970, LOC_Os01g28980, LOC_Os01g29030, LOC_Os01g29100, LOC_Os01g29150, LOC_Os01g29160, LOC_Os01g29550, LOC_Os01g29590, LOC_Os01g29710, LOC_Os01g29820, LOC_Os01g29830, LOC_Os01g31110, LOC_Os01g31170, LOC_Os01g31570, LOC_Os01g31629, LOC_Os01g31920, LOC_Os01g32000, LOC_Os01g32080, LOC_Os01g32120, LOC_Os01g32130, LOC_Os01g32170, LOC_Os01g32410, LOC_Os01g32560,
LOC_Os01g32890, LOC_Os01g32920, LOC_Os01g32964, LOC_Os01g32980, LOC_Os01g33142, LOC_Os01g33160, LOC_Os01g33360, LOC_Os01g33450, LOC_Os01g33480, LOC_Os01g33490, LOC_Os01g33630, LOC_Os01g33820, LOC_Os01g33830, LOC_Os01g33900, LOC_Os01g33980, LOC_Os01g34010, LOC_Os01g34030, LOC_Os01g34060, LOC_Os01g34080, LOC_Os01g34090, LOC_Os01g34110, LOC_Os01g34180, LOC_Os01g34200, LOC_Os01g34230, LOC_Os01g34390,
LOC_Os01g34410, LOC_Os01g34440, LOC_Os01g34460, LOC_Os01g34480, LOC_Os01g34490, LOC_Os01g34520, LOC_Os01g34530, LOC_Os01g34550, LOC_Os01g34610, LOC_Os01g34810, LOC_Os01g34900, LOC_Os01g34970, LOC_Os01g34980, LOC_Os01g35110, LOC_Os01g35149, LOC_Os01g35270, LOC_Os01g35310, LOC_Os01g35370, LOC_Os01g35470, LOC_Os01g35530, LOC_Os01g35590, LOC_Os01g35610, LOC_Os01g35730, LOC_Os01g35760, LOC_Os01g35830,
LOC_Os01g35950, LOC_Os01g35990, LOC_Os01g36110, LOC_Os01g36120, LOC_Os01g36140, LOC_Os01g36250, LOC_Os01g36260, LOC_Os01g36270, LOC_Os01g36340, LOC_Os01g36390, LOC_Os01g36460, LOC_Os01g36540, LOC_Os01g36600, LOC_Os01g36610, LOC_Os01g36630, LOC_Os01g36690, LOC_Os01g36790, LOC_Os01g36830, LOC_Os01g36840, LOC_Os01g36860, LOC_Os01g36970, LOC_Os01g37090, LOC_Os01g37100, LOC_Os01g37180, LOC_Os01g37200,
LOC_Os01g37220, LOC_Os01g37370, LOC_Os01g37390, LOC_Os01g37410, LOC_Os01g37510, LOC_Os01g37610, LOC_Os01g37720, LOC_Os01g37800, LOC_Os01g37820, LOC_Os01g37842, LOC_Os01g37950, LOC_Os01g37970, LOC_Os01g38030, LOC_Os01g38100, LOC_Os01g38180, LOC_Os01g38280, LOC_Os01g38290, LOC_Os01g38300, LOC_Os01g38310, LOC_Os01g38450, LOC_Os01g38580, LOC_Os01g38660, LOC_Os01g38710, LOC_Os01g38740, LOC_Os01g38850,
LOC_Os01g38860, LOC_Os01g38960, LOC_Os01g38970, LOC_Os01g39050, LOC_Os01g39080, LOC_Os01g39100, LOC_Os01g39120, LOC_Os01g39134, LOC_Os01g39150, LOC_Os01g39160, LOC_Os01g39220, LOC_Os01g39270, LOC_Os01g39280, LOC_Os01g39320, LOC_Os01g39350, LOC_Os01g39464, LOC_Os01g39540, LOC_Os01g39590, LOC_Os01g39670, LOC_Os01g39700, LOC_Os01g39760, LOC_Os01g39780, LOC_Os01g39870, LOC_Os01g39980, LOC_Os01g40000,
LOC_Os01g40120, LOC_Os01g40250, LOC_Os01g40320, LOC_Os01g40400, LOC_Os01g40570, LOC_Os01g40610, LOC_Os01g40620, LOC_Os01g40640, LOC_Os01g40650, LOC_Os01g40680, LOC_Os01g40720, LOC_Os01g40830, LOC_Os01g40940, LOC_Os01g40950, LOC_Os01g41020, LOC_Os01g41040, LOC_Os01g41250, LOC_Os01g41280, LOC_Os01g41290, LOC_Os01g41410, LOC_Os01g41480, LOC_Os01g41550, LOC_Os01g41600, LOC_Os01g41680, LOC_Os01g41720,
LOC_Os01g41740, LOC_Os01g41760, LOC_Os01g41790, LOC_Os01g41850, LOC_Os01g41960, LOC_Os01g41970, LOC_Os01g42020, LOC_Os01g42024, LOC_Os01g42040, LOC_Os01g42120, LOC_Os01g42140, LOC_Os01g42210, LOC_Os01g42220, LOC_Os01g42400, LOC_Os01g42470, LOC_Os01g42480, LOC_Os01g42490, LOC_Os01g42500, LOC_Os01g42510, LOC_Os01g42540, LOC_Os01g42600, LOC_Os01g42620, LOC_Os01g42630, LOC_Os01g42640, LOC_Os01g42660,
LOC_Os01g42740, LOC_Os01g42850, LOC_Os01g42870, LOC_Os01g42909, LOC_Os01g42934, LOC_Os01g42950, LOC_Os01g42960, LOC_Os01g42990, LOC_Os01g43100, LOC_Os01g43130, LOC_Os01g43140, LOC_Os01g43170, LOC_Os01g43290, LOC_Os01g43400, LOC_Os01g43440, LOC_Os01g43450, LOC_Os01g43470, LOC_Os01g43510, LOC_Os01g43520, LOC_Os01g43560, LOC_Os01g43570, LOC_Os01g43630, LOC_Os01g43690, LOC_Os01g43790, LOC_Os01g43860,
LOC_Os01g43880, LOC_Os01g44000, LOC_Os01g44180, LOC_Os01g44190, LOC_Os01g44250, LOC_Os01g44270, LOC_Os01g44310, LOC_Os01g44370, LOC_Os01g45050, LOC_Os01g45070, LOC_Os01g45130, LOC_Os01g45220, LOC_Os01g45290, LOC_Os01g45350, LOC_Os01g45360, LOC_Os01g45410, LOC_Os01g45620, LOC_Os01g45624, LOC_Os01g45659, LOC_Os01g45780, LOC_Os01g45800, LOC_Os01g45850, LOC_Os01g45990, LOC_Os01g46040, LOC_Os01g46050,
LOC_Os01g46090, LOC_Os01g46110, LOC_Os01g46200, LOC_Os01g46210, LOC_Os01g46300, LOC_Os01g46440, LOC_Os01g46554, LOC_Os01g46650, LOC_Os01g46710, LOC_Os01g46730, LOC_Os01g46860, LOC_Os01g46890, LOC_Os01g46900, LOC_Os01g47160, LOC_Os01g47190, LOC_Os01g47270, LOC_Os01g47310, LOC_Os01g47350, LOC_Os01g47440, LOC_Os01g47450, LOC_Os01g47480, LOC_Os01g47570, LOC_Os01g47600, LOC_Os01g47610, LOC_Os01g47620,
LOC_Os01g47630, LOC_Os01g47670, LOC_Os01g47950, LOC_Os01g47970, LOC_Os01g48010, LOC_Os01g48070, LOC_Os01g48140, LOC_Os01g48170, LOC_Os01g48210, LOC_Os01g48220, LOC_Os01g48290, LOC_Os01g48446, LOC_Os01g48540, LOC_Os01g48620, LOC_Os01g48780, LOC_Os01g48810, LOC_Os01g48920, LOC_Os01g48930, LOC_Os01g48960, LOC_Os01g48980, LOC_Os01g49010, LOC_Os01g49080, LOC_Os01g49110, LOC_Os01g49290, LOC_Os01g49310,
LOC_Os01g49330, LOC_Os01g49730, LOC_Os01g49770, LOC_Os01g49780, LOC_Os01g49810, LOC_Os01g49900, LOC_Os01g49960, LOC_Os01g50120, LOC_Os01g50140, LOC_Os01g50410, LOC_Os01g50560, LOC_Os01g50570, LOC_Os01g50730, LOC_Os01g50740, LOC_Os01g50880, LOC_Os01g50960, LOC_Os01g51230, LOC_Os01g51450, LOC_Os01g51530, LOC_Os01g51590, LOC_Os01g51730, LOC_Os01g51770, LOC_Os01g51810, LOC_Os01g51890, LOC_Os01g51904,
LOC_Os01g51960, LOC_Os01g52000, LOC_Os01g52020, LOC_Os01g52090, LOC_Os01g52200, LOC_Os01g52250, LOC_Os01g52260, LOC_Os01g52400, LOC_Os01g52430, LOC_Os01g52440, LOC_Os01g52630, LOC_Os01g52700, LOC_Os01g52780, LOC_Os01g52810, LOC_Os01g52820, LOC_Os01g52910, LOC_Os01g52970, LOC_Os01g53060, LOC_Os01g53070, LOC_Os01g53100, LOC_Os01g53190, LOC_Os01g53230, LOC_Os01g53240, LOC_Os01g53250, LOC_Os01g53280,
LOC_Os01g53294, LOC_Os01g53470, LOC_Os01g53500, LOC_Os01g53610, LOC_Os01g53720, LOC_Os01g53820, LOC_Os01g53830, LOC_Os01g53840, LOC_Os01g53850, LOC_Os01g53940, LOC_Os01g53980, LOC_Os01g54000, LOC_Os01g54030, LOC_Os01g54390, LOC_Os01g54540, LOC_Os01g54630, LOC_Os01g54714, LOC_Os01g54750, LOC_Os01g54770, LOC_Os01g54784, LOC_Os01g54900, LOC_Os01g54910, LOC_Os01g54940, LOC_Os01g54960, LOC_Os01g55090,
LOC_Os01g55094, LOC_Os01g55120, LOC_Os01g55180, LOC_Os01g55290, LOC_Os01g55300, LOC_Os01g55620, LOC_Os01g55660, LOC_Os01g55730, LOC_Os01g55740, LOC_Os01g55880, LOC_Os01g55890, LOC_Os01g55900, LOC_Os01g56080, LOC_Os01g56110, LOC_Os01g56130, LOC_Os01g56140, LOC_Os01g56170, LOC_Os01g56235, LOC_Os01g56380, LOC_Os01g56400, LOC_Os01g56540, LOC_Os01g56590, LOC_Os01g56670, LOC_Os01g56850, LOC_Os01g56870,
LOC_Os01g56990, LOC_Os01g57082, LOC_Os01g57120, LOC_Os01g57280, LOC_Os01g57294, LOC_Os01g57310, LOC_Os01g57324, LOC_Os01g57370, LOC_Os01g57450, LOC_Os01g57480, LOC_Os01g57510, LOC_Os01g57590, LOC_Os01g57620, LOC_Os01g57630, LOC_Os01g57790, LOC_Os01g57900, LOC_Os01g57910, LOC_Os01g58080, LOC_Os01g58114, LOC_Os01g58160, LOC_Os01g58170, LOC_Os01g58230, LOC_Os01g58300, LOC_Os01g58350, LOC_Os01g58630,
LOC_Os01g58670, LOC_Os01g58700, LOC_Os01g58710, LOC_Os01g58750, LOC_Os01g58754, LOC_Os01g58770, LOC_Os01g58780, LOC_Os01g58810, LOC_Os01g58870, LOC_Os01g58980, LOC_Os01g59030, LOC_Os01g59050, LOC_Os01g59060, LOC_Os01g59070, LOC_Os01g59090, LOC_Os01g59110, LOC_Os01g59130, LOC_Os01g59160, LOC_Os01g59170, LOC_Os01g59200, LOC_Os01g59240, LOC_Os01g59250, LOC_Os01g59310, LOC_Os01g59430, LOC_Os01g59480,
LOC_Os01g59510, LOC_Os01g59520, LOC_Os01g59710, LOC_Os01g59730, LOC_Os01g59750, LOC_Os01g59990, LOC_Os01g60000, LOC_Os01g60090, LOC_Os01g60150, LOC_Os01g60170, LOC_Os01g60430, LOC_Os01g60480, LOC_Os01g60500, LOC_Os01g60660, LOC_Os01g60750, LOC_Os01g60790, LOC_Os01g60870, LOC_Os01g61044, LOC_Os01g61170, LOC_Os01g61210, LOC_Os01g61220, LOC_Os01g61300, LOC_Os01g61310, LOC_Os01g61350, LOC_Os01g61510,
LOC_Os01g61520, LOC_Os01g61530, LOC_Os01g61540, LOC_Os01g61630, LOC_Os01g61690, LOC_Os01g61720, LOC_Os01g61814, LOC_Os01g61830, LOC_Os01g61930, LOC_Os01g61960, LOC_Os01g62040, LOC_Os01g62090, LOC_Os01g62120, LOC_Os01g62180, LOC_Os01g62210, LOC_Os01g62420, LOC_Os01g62450, LOC_Os01g62530, LOC_Os01g62560, LOC_Os01g62860, LOC_Os01g63080, LOC_Os01g63160, LOC_Os01g63170, LOC_Os01g63260, LOC_Os01g63330,
LOC_Os01g63530, LOC_Os01g63570, LOC_Os01g63710, LOC_Os01g63840, LOC_Os01g63910, LOC_Os01g63920, LOC_Os01g63950, LOC_Os01g64060, LOC_Os01g64090, LOC_Os01g64130, LOC_Os01g64220, LOC_Os01g64230, LOC_Os01g64540, LOC_Os01g64690, LOC_Os01g64720, LOC_Os01g64740, LOC_Os01g64790, LOC_Os01g64800, LOC_Os01g64900, LOC_Os01g64990, LOC_Os01g65060, LOC_Os01g65140, LOC_Os01g65150, LOC_Os01g65260, LOC_Os01g65320,
LOC_Os01g65330, LOC_Os01g65340, LOC_Os01g65350, LOC_Os01g65370, LOC_Os01g65600, LOC_Os01g65730, LOC_Os01g65760, LOC_Os01g65840, LOC_Os01g66020, LOC_Os01g66160, LOC_Os01g66190, LOC_Os01g66230, LOC_Os01g66240, LOC_Os01g66330, LOC_Os01g66360, LOC_Os01g66450, LOC_Os01g66520, LOC_Os01g66560, LOC_Os01g66620, LOC_Os01g66660, LOC_Os01g66690, LOC_Os01g66710, LOC_Os01g66910, LOC_Os01g66990, LOC_Os01g67070,
LOC_Os01g67134, LOC_Os01g67160, LOC_Os01g67170, LOC_Os01g67180, LOC_Os01g67210, LOC_Os01g67220, LOC_Os01g67430, LOC_Os01g67440, LOC_Os01g67450, LOC_Os01g67480, LOC_Os01g67500, LOC_Os01g67530, LOC_Os01g67550, LOC_Os01g67570, LOC_Os01g67720, LOC_Os01g67730, LOC_Os01g67750, LOC_Os01g67820, LOC_Os01g67900, LOC_Os01g67910, LOC_Os01g67930, LOC_Os01g68010, LOC_Os01g68120, LOC_Os01g68160, LOC_Os01g68179,
LOC_Os01g68210, LOC_Os01g68230, LOC_Os01g68240, LOC_Os01g68310, LOC_Os01g68390, LOC_Os01g68400, LOC_Os01g68420, LOC_Os01g68440, LOC_Os01g68450, LOC_Os01g68670, LOC_Os01g68710, LOC_Os01g68810, LOC_Os01g68860, LOC_Os01g68950, LOC_Os01g68960, LOC_Os01g68970, LOC_Os01g69020, LOC_Os01g69080, LOC_Os01g69240, LOC_Os01g69270, LOC_Os01g69290, LOC_Os01g69970, LOC_Os01g69990, LOC_Os01g70010, LOC_Os01g70080,
LOC_Os01g70090, LOC_Os01g70100, LOC_Os01g70130, LOC_Os01g70150, LOC_Os01g70170, LOC_Os01g70320, LOC_Os01g70330, LOC_Os01g70360, LOC_Os01g70370, LOC_Os01g70430, LOC_Os01g70590, LOC_Os01g70800, LOC_Os01g70820, LOC_Os01g70880, LOC_Os01g71020, LOC_Os01g71180, LOC_Os01g71360, LOC_Os01g71370, LOC_Os01g71460, LOC_Os01g71490, LOC_Os01g71540, LOC_Os01g71590, LOC_Os01g71620, LOC_Os01g71650, LOC_Os01g71840,
LOC_Os01g71940, LOC_Os01g71980, LOC_Os01g72090, LOC_Os01g72200, LOC_Os01g72205, LOC_Os01g72210, LOC_Os01g72220, LOC_Os01g72270, LOC_Os01g72350, LOC_Os01g72380, LOC_Os01g72590, LOC_Os01g72660, LOC_Os01g72720, LOC_Os01g72780, LOC_Os01g72820, LOC_Os01g72870, LOC_Os01g72880, LOC_Os01g72890, LOC_Os01g72930, LOC_Os01g72940, LOC_Os01g72980, LOC_Os01g73070, LOC_Os01g73100, LOC_Os01g73110, LOC_Os01g73180,
LOC_Os01g73210, LOC_Os01g73230, LOC_Os01g73234, LOC_Os01g73260, LOC_Os01g73280, LOC_Os01g73310, LOC_Os01g73450, LOC_Os01g73480, LOC_Os01g73540, LOC_Os01g73550, LOC_Os01g73710, LOC_Os01g73750, LOC_Os01g73800, LOC_Os01g73810, LOC_Os01g73840, LOC_Os01g73850, LOC_Os01g73950, LOC_Os01g74170, LOC_Os01g74180, LOC_Os01g74280, LOC_Os01g74330, LOC_Os01g74350, LOC_Os01g74360, LOC_Os01g74500, LOC_Os01g74540,
LOC_Os01g74610, LOC_Os01g74630, LOC_Os02g01040, LOC_Os02g01160, LOC_Os02g01230, LOC_Os02g01250, LOC_Os02g01332, LOC_Os02g01440, LOC_Os02g01470, LOC_Os02g01480, LOC_Os02g01580, LOC_Os02g01610, LOC_Os02g01720, LOC_Os02g01740, LOC_Os02g01760, LOC_Os02g01765, LOC_Os02g01810, LOC_Os02g01850, LOC_Os02g01900, LOC_Os02g01910, LOC_Os02g01920, LOC_Os02g01930, LOC_Os02g01940, LOC_Os02g01970, LOC_Os02g01990,
LOC_Os02g02030, LOC_Os02g02180, LOC_Os02g02240, LOC_Os02g02275, LOC_Os02g02290, LOC_Os02g02350, LOC_Os02g02360, LOC_Os02g02390, LOC_Os02g02424, LOC_Os02g02510, LOC_Os02g02520, LOC_Os02g02570, LOC_Os02g02640, LOC_Os02g02730, LOC_Os02g02740, LOC_Os02g02770, LOC_Os02g02790, LOC_Os02g02810, LOC_Os02g02860, LOC_Os02g02990, LOC_Os02g03000, LOC_Os02g03030, LOC_Os02g03090, LOC_Os02g03140, LOC_Os02g03230,
LOC_Os02g03250, LOC_Os02g03260, LOC_Os02g03340, LOC_Os02g03370, LOC_Os02g03420, LOC_Os02g03460, LOC_Os02g03530, LOC_Os02g03540, LOC_Os02g03560, LOC_Os02g03590, LOC_Os02g03600, LOC_Os02g03620, LOC_Os02g03810, LOC_Os02g03820, LOC_Os02g03870, LOC_Os02g03880, LOC_Os02g03890, LOC_Os02g03930, LOC_Os02g03970, LOC_Os02g04180, LOC_Os02g04260, LOC_Os02g04270, LOC_Os02g04420, LOC_Os02g04430, LOC_Os02g04460,
LOC_Os02g04550, LOC_Os02g04560, LOC_Os02g04570, LOC_Os02g04600, LOC_Os02g04710, LOC_Os02g04725, LOC_Os02g04730, LOC_Os02g04750, LOC_Os02g04800, LOC_Os02g04810, LOC_Os02g04850, LOC_Os02g04860, LOC_Os02g04890, LOC_Os02g04900, LOC_Os02g04970, LOC_Os02g04980, LOC_Os02g05050, LOC_Os02g05070, LOC_Os02g05120, LOC_Os02g05130, LOC_Os02g05280, LOC_Os02g05340, LOC_Os02g05360, LOC_Os02g05365, LOC_Os02g05390,
LOC_Os02g05410, LOC_Os02g05420, LOC_Os02g05430, LOC_Os02g05440, LOC_Os02g05520, LOC_Os02g05610, LOC_Os02g05620, LOC_Os02g05640, LOC_Os02g05720, LOC_Os02g05770, LOC_Os02g05790, LOC_Os02g05800, LOC_Os02g05810, LOC_Os02g06130, LOC_Os02g06300, LOC_Os02g06320, LOC_Os02g06330, LOC_Os02g06340, LOC_Os02g06350, LOC_Os02g06400, LOC_Os02g06410, LOC_Os02g06440, LOC_Os02g06460, LOC_Os02g06540, LOC_Os02g06560,
LOC_Os02g06570, LOC_Os02g06580, LOC_Os02g06700, LOC_Os02g06770, LOC_Os02g06810, LOC_Os02g06830, LOC_Os02g06850, LOC_Os02g06860, LOC_Os02g06870, LOC_Os02g06880, LOC_Os02g06910, LOC_Os02g06990, LOC_Os02g07040, LOC_Os02g07070, LOC_Os02g07090, LOC_Os02g07140, LOC_Os02g07190, LOC_Os02g07240, LOC_Os02g07250, LOC_Os02g07340, LOC_Os02g07350, LOC_Os02g07390, LOC_Os02g07420, LOC_Os02g07450, LOC_Os02g07490,
LOC_Os02g07530, LOC_Os02g07630, LOC_Os02g07670, LOC_Os02g07690, LOC_Os02g07740, LOC_Os02g07770, LOC_Os02g07810, LOC_Os02g07890, LOC_Os02g07920, LOC_Os02g07970, LOC_Os02g08000, LOC_Os02g08018, LOC_Os02g08030, LOC_Os02g08050, LOC_Os02g08070, LOC_Os02g08080, LOC_Os02g08090, LOC_Os02g08120, LOC_Os02g08170, LOC_Os02g08180, LOC_Os02g08190, LOC_Os02g08200, LOC_Os02g08300, LOC_Os02g08310, LOC_Os02g08350,
LOC_Os02g08380, LOC_Os02g08450, LOC_Os02g08510, LOC_Os02g08520, LOC_Os02g09080, LOC_Os02g09100, LOC_Os02g09150, LOC_Os02g09230, LOC_Os02g09280, LOC_Os02g09290, LOC_Os02g09310, LOC_Os02g09510, LOC_Os02g09530, LOC_Os02g09690, LOC_Os02g09710, LOC_Os02g09780, LOC_Os02g09890, LOC_Os02g09900, LOC_Os02g10000, LOC_Os02g10050, LOC_Os02g10060, LOC_Os02g10220, LOC_Os02g10260, LOC_Os02g10280, LOC_Os02g10300,
LOC_Os02g10360, LOC_Os02g10370, LOC_Os02g10430, LOC_Os02g10450, LOC_Os02g10520, LOC_Os02g10540, LOC_Os02g10550, LOC_Os02g10630, LOC_Os02g10710, LOC_Os02g10794, LOC_Os02g10820, LOC_Os02g10930, LOC_Os02g10950, LOC_Os02g11020, LOC_Os02g11030, LOC_Os02g11070, LOC_Os02g11130, LOC_Os02g11740, LOC_Os02g11760, LOC_Os02g11850, LOC_Os02g11920, LOC_Os02g11940, LOC_Os02g11950, LOC_Os02g12090, LOC_Os02g12100,
LOC_Os02g12120, LOC_Os02g12130, LOC_Os02g12220, LOC_Os02g12290, LOC_Os02g12320, LOC_Os02g12330, LOC_Os02g12370, LOC_Os02g12410, LOC_Os02g12460, LOC_Os02g12490, LOC_Os02g12560, LOC_Os02g12570, LOC_Os02g12600, LOC_Os02g12650, LOC_Os02g12670, LOC_Os02g12720, LOC_Os02g12794, LOC_Os02g12850, LOC_Os02g12860, LOC_Os02g12939, LOC_Os02g13180, LOC_Os02g13190, LOC_Os02g13270, LOC_Os02g13300, LOC_Os02g13320,
LOC_Os02g13330, LOC_Os02g13340, LOC_Os02g13390, LOC_Os02g13400, LOC_Os02g13460, LOC_Os02g13530, LOC_Os02g13580, LOC_Os02g13630, LOC_Os02g13650, LOC_Os02g13670, LOC_Os02g13760, LOC_Os02g13770, LOC_Os02g13810, LOC_Os02g13860, LOC_Os02g13900, LOC_Os02g13910, LOC_Os02g13970, LOC_Os02g13980, LOC_Os02g13990, LOC_Os02g14000, LOC_Os02g14080, LOC_Os02g14120, LOC_Os02g14150, LOC_Os02g14170, LOC_Os02g14180
